Path2Models BMID000000141475: genome-scale metabolic model of Rhizobium leguminosarum bv. viciae (strain 3841)
Generated automatically from KEGG and MetaCyc with the SuBliMinaL Toolbox for the Path2Models project (PMID 24180668). The file also holds 1412 placeholder transport steps without genes, one for each metabolite, which are not listed.

The model has 1406 reactions, 2766 metabolites and 1150 genes. Metabolites by compartment: intracellular 1367, extracellular 1366, biomass 33.
The model assigns no subsystems; reactions are grouped by the KEGG pathway of their KEGG reaction, so a group may be only a fragment of its pathway. Arrows are two-way because the pipeline did not curate directions.

Subsystems (reactions, genes):
- Purine metabolism: 100, 108
- Pyrimidine metabolism: 59, 56
- Arginine and proline metabolism: 51, 76
- Porphyrin and chlorophyll metabolism: 49, 35
- Pyruvate metabolism: 43, 75
- Fatty acid biosynthesis: 43, 31
- Glycine, serine and threonine metabolism: 41, 67
- Glycolysis / Gluconeogenesis: 39, 65
- Fatty acid degradation: 37, 39
- Glyoxylate and dicarboxylate metabolism: 35, 62
- Cysteine and methionine metabolism: 35, 29
- Phenylalanine, tyrosine and tryptophan biosynthesis: 35, 31
- Amino sugar and nucleotide sugar metabolism: 34, 46
- Glycerophospholipid metabolism: 34, 32
- Valine, leucine and isoleucine degradation: 33, 44
- Carbon fixation pathways in prokaryotes: 32, 64
- Methane metabolism: 31, 57
- Starch and sucrose metabolism: 30, 37
- Alanine, aspartate and glutamate metabolism: 30, 39
- Chlorocyclohexane and chlorobenzene degradation: 28, 17
- Pentose phosphate pathway: 27, 36
- Citrate cycle (TCA cycle): 26, 34
- Propanoate metabolism: 26, 40
- Butanoate metabolism: 26, 48
- Benzoate degradation: 26, 40
- One carbon pool by folate: 26, 18
- Folate biosynthesis: 26, 17
- Fatty acid elongation: 25, 16
- Galactose metabolism: 24, 28
- Valine, leucine and isoleucine biosynthesis: 24, 20
- Aminoacyl-tRNA biosynthesis: 23, 29
- Carbon fixation in photosynthetic organisms: 22, 28
- Reactions with no subsystem: 22, 56
- Tyrosine metabolism: 22, 43
- Pentose and glucuronate interconversions: 21, 31
- Nicotinate and nicotinamide metabolism: 21, 25
- Ubiquinone and other terpenoid-quinone biosynthesis: 20, 21
- Pantothenate and CoA biosynthesis: 20, 24
- Histidine metabolism: 19, 37
- Nitrogen metabolism: 18, 27
- Phenylalanine metabolism: 18, 33
- Fructose and mannose metabolism: 17, 23
- Aminobenzoate degradation: 17, 25
- Tryptophan metabolism: 16, 26
- Lysine biosynthesis: 16, 25
- Glutathione metabolism: 15, 35
- Terpenoid backbone biosynthesis: 15, 13
- Vitamin B6 metabolism: 15, 7
- Inositol phosphate metabolism: 14, 17
- Peptidoglycan biosynthesis: 14, 11
- Chloroalkane and chloroalkene degradation: 14, 32
- Naphthalene degradation: 14, 18
- Lysine degradation: 13, 27
- Sulfur metabolism: 13, 11
- beta-Alanine metabolism: 13, 24
- Glycerolipid metabolism: 13, 26
- Riboflavin metabolism: 13, 9
- Thiamine metabolism: 12, 12
- Cyanoamino acid metabolism: 11, 10
- Biosynthesis of unsaturated fatty acids: 10, 25
- Styrene degradation: 10, 11
- Selenocompound metabolism: 10, 9
- Lipopolysaccharide biosynthesis: 10, 9
- Toluene degradation: 10, 13
- Biotin metabolism: 10, 21
- Polycyclic aromatic hydrocarbon degradation: 9, 9
- Dioxin degradation: 9, 8
- Geraniol degradation: 8, 8
- Streptomycin biosynthesis: 8, 17
- Xylene degradation: 8, 8
- Ascorbate and aldarate metabolism: 7, 17
- D-Glutamine and D-glutamate metabolism: 7, 19
- Phosphonate and phosphinate metabolism: 7, 14
- C5-Branched dibasic acid metabolism: 6, 12
- Fluorobenzoate degradation: 6, 7
- Limonene and pinene degradation: 6, 19
- Atrazine degradation: 5, 8
- Tropane, piperidine and pyridine alkaloid biosynthesis: 5, 9
- Caprolactam degradation: 5, 10
- Taurine and hypotaurine metabolism: 4, 14
- Bisphenol degradation: 4, 7
- Polyketide sugar unit biosynthesis: 4, 7
- Sphingolipid metabolism: 4, 13
- Nitrotoluene degradation: 4, 3
- Lipoic acid metabolism: 4, 2
- Phenylpropanoid biosynthesis: 4, 3
- Glycosaminoglycan degradation: 4, 3
- Synthesis and degradation of ketone bodies: 3, 7
- Glucosinolate biosynthesis: 3, 2
- Isoquinoline alkaloid biosynthesis: 3, 10
- D-Arginine and D-ornithine metabolism: 3, 1
- D-Alanine metabolism: 3, 4
- Butirosin and neomycin biosynthesis: 3, 3
- Ether lipid metabolism: 3, 2
- Arachidonic acid metabolism: 3, 3
- alpha-Linolenic acid metabolism: 3, 1
- Carotenoid biosynthesis: 3, 1
- Penicillin and cephalosporin biosynthesis: 2, 4
- Novobiocin biosynthesis: 2, 8
- Ethylbenzene degradation: 2, 7
- Primary bile acid biosynthesis: 2, 1
- Glycosphingolipid biosynthesis - ganglio series: 2, 2
- Retinol metabolism: 2, 12
- Benzoxazinoid biosynthesis: 1, 1
- Biosynthesis of vancomycin group antibiotics: 1, 4
- Tetracycline biosynthesis: 1, 7
- Aflatoxin biosynthesis: 1, 7
- Biosynthesis of type II polyketide products: 1, 1
- Zeatin biosynthesis: 1, 1
- N-Glycan biosynthesis: 1, 1
- Steroid hormone biosynthesis: 1, 1
- Biosynthesis of ansamycins: 1, 3

Biomass reaction BIOMASS_REACTION: glycine + L-tyrosine zwitterion + L-aspartate(1-) + L-lysinium(1+) + L-threonine zwitterion + L-isoleucine zwitterion + L-leucine zwitterion + L-valine zwitterion + L-argininium(1+) + L-asparagine zwitterion + glutamate(1-) + L-glutamine zwitterion + L-proline + L-histidine zwitterion + L-alanine zwitterion + L-serine + L-cysteine zwitterion + L-methionine zwitterion + L-phenylalanine + L-tryptophan zwitterion + AMP + GMP(3-) + CMP + UMP(2-) + dAMP + dGMP(2-) + dCMP(2-) + dTMP + glycogen + ATP => ADP + phosphate + biomass